5-phospho-alpha-D-ribose 1-diphosphate biosynthesis in Saccharolobus shibatae

Class: Metabolic intermediate biosynthesis. Proteins placed by automatic annotation (unreviewed entries).

Sub-pathway: 5-phospho-alpha-D-ribose 1-diphosphate from D-ribose 5-phosphate (route I)
Step 1 of 1: ribose-phosphate diphosphokinase (EC 2.7.6.1). Genes: prs (J5U22_02475, A0A8F5BWU5)
  D-ribose 5-phosphate + ATP = 5-phospho-alpha-D-ribose 1-diphosphate + AMP + H(+) [RHEA:15609]
